One subsystem of EMBL GEMs Pseudomonas saudimassiliensis, a genome-scale metabolic model of Pseudomonas saudimassiliensis: 47 reactions and 47 genes.
The model file names no subsystems; reactions are grouped by the subsystem or pathway that their identifiers have in BiGG, VMH, KEGG or MetaCyc, so a group may be only a fragment of its pathway.

- L-Arabinose [extracellular space] + H+ [extracellular space] <-> L-Arabinose [cytosol] + H+ [cytosol]. L-arabinose transport via proton symport, no gene assigned.
- ATP [cytosol] + Cadmium [cytosol] + H2O [cytosol] -> ADP [cytosol] + H+ [cytosol] + Phosphate [cytosol] + Cadmium [extracellular space]. Cadmium transport out via ABC system (EC 3.6.3.46), encoded by WP_082050082.1.
- Cadmium [cytosol] + H+ [extracellular space] + Potassium [extracellular space] -> H+ [cytosol] + Potassium [cytosol] + Cadmium [extracellular space]. Cadminum transport out via antiport, encoded by WP_044498919.1.
- Citrate [extracellular space] + H+ [extracellular space] + Nickel [extracellular space] -> Citrate [cytosol] + H+ [cytosol] + Nickel [cytosol]. Citrate transport in via Ni complex, no gene assigned.
- ATP [cytosol] + Cu2+ [cytosol] + H2O [cytosol] -> ADP [cytosol] + H+ [cytosol] + Phosphate [cytosol] + Cu2+ [extracellular space]. Copper export via ATPase (EC 3.6.3.4), encoded by WP_044498195.1.
- D-Alanine [extracellular space] + H+ [extracellular space] <-> D-Alanine [cytosol] + H+ [cytosol]. D-alanine transport via proton symport, encoded by WP_044498475.1 or WP_044499661.1.
- H+ [extracellular space] + D-Serine [extracellular space] <-> H+ [cytosol] + D-Serine [cytosol]. D-serine transport via proton symport, encoded by WP_044498475.1.
- Formate [extracellular space] + H+ [extracellular space] -> Formate [cytosol] + H+ [cytosol]. Formate transport in via proton symport, encoded by WP_044498315.1.
- Phosphoenolpyruvate [cytosol] + D-Fructose [extracellular space] -> D-Fructose 1-phosphate [cytosol] + Pyruvate [cytosol]. D-fructose transport via PEP:Pyr PTS, encoded by WP_044497755.1 and WP_044497759.1 and WP_044498689.1.
- D-Galacturonate [extracellular space] + H+ [extracellular space] <-> D-Galacturonate [cytosol] + H+ [cytosol]. D-galacturonate transport via proton symport, reversible, encoded by WP_052508740.1 or WP_082050074.1.
- D-Glucuronate [extracellular space] + H+ [extracellular space] <-> D-Glucuronate [cytosol] + H+ [cytosol]. D-glucuronate transport via proton symport, reversible, encoded by WP_052508740.1 or WP_082050074.1.
- L-Glutamate [extracellular space] + H+ [extracellular space] <-> L-Glutamate [cytosol] + H+ [cytosol]. L glutamate transport via proton symport  reversible, encoded by WP_044498612.1.
- Glycine betaine [extracellular space] + H+ [extracellular space] <-> Glycine betaine [cytosol] + H+ [cytosol]. Glycine betaine transport via proton symport, reversible, encoded by WP_044501255.1.
- H+ [extracellular space] + Hexadecanoate (n-C16:0) [extracellular space] -> H+ [cytosol] + Hexadecanoate (n-C16:0) [cytosol]. Hexadecanoate transport via proton symport, encoded by WP_044499552.1.
- H+ [periplasm] + Hexadecanoate (n-C16:0) [periplasm] -> H+ [cytosol] + Hexadecanoate (n-C16:0) [cytosol]. Hexadecanoate transport via proton symport, encoded by WP_044499552.1 or WP_044500677.1.
- Hg2+ [extracellular space] <-> Hg2+ [cytosol]. Mercury transport, no gene assigned.
- H+ [extracellular space] + L-Histidine [extracellular space] <-> H+ [cytosol] + L-Histidine [cytosol]. L histidine reversible transport via proton symport, encoded by WP_044498611.1.
- H+ [extracellular space] + L-Isoleucine [extracellular space] <-> H+ [cytosol] + L-Isoleucine [cytosol]. L isoleucine reversible transport via proton symport, encoded by WP_044498094.1.
- H+ [extracellular space] + L-Leucine [extracellular space] <-> H+ [cytosol] + L-Leucine [cytosol]. L leucine reversible transport via proton symport, encoded by WP_044498094.1.
- L-Leucine [periplasm] + Sodium [periplasm] <-> L-Leucine [cytosol] + Sodium [cytosol]. L-leucine transport in via sodium symport, encoded by WP_044498094.1.
- ATP [cytosol] + H2O [cytosol] + Maltohexaose [extracellular space] -> ADP [cytosol] + H+ [cytosol] + Maltohexaose [cytosol] + Phosphate [cytosol]. Maltohexaose transport via ABC system, no gene assigned.
- ATP [cytosol] + H2O [cytosol] + Maltotriose [extracellular space] -> ADP [cytosol] + H+ [cytosol] + Maltotriose [cytosol] + Phosphate [cytosol]. Maltotriose transport via ABC system (EC 3.6.3), no gene assigned.
- Phosphoenolpyruvate [cytosol] + D-Mannose [extracellular space] -> D-Mannose 6-phosphate [cytosol] + Pyruvate [cytosol]. D-mannose transport via PEP:Pyr PTS, encoded by WP_044497755.1 and WP_044497759.1 and WP_044498689.1.
- ATP [cytosol] + H2O [cytosol] + L-Methionine [extracellular space] -> ADP [cytosol] + H+ [cytosol] + L-Methionine [cytosol] + Phosphate [cytosol]. L-methionine transport via ABC system, encoded by WP_044501157.1 and WP_044501160.1 and WP_044501162.1.
- Magnesium [extracellular space] -> Magnesium [cytosol]. Magnesium transport in/out via permease (no H+), encoded by WP_044500559.1 or WP_082049991.1.
- 4 H+ [cytosol] + Sodium [cytosol] + NADH [cytosol] + Ubiquinone-8 [cytosol] -> NAD+ [cytosol] + Ubiquinol-8 [cytosol] + 3 H+ [periplasm] + Sodium [periplasm]. NADH: quinone oxidoreductas, NQR-type, encoded by WP_044499818.1 and WP_044499819.1 and WP_044499820.1 and WP_044499821.1 and WP_044499823.1 and WP_044499825.1.
- Sodium [cytosol] + 2 H+ [extracellular space] -> 2 H+ [cytosol] + Sodium [extracellular space]. Sodium proton antiporter (H:NA is 2), encoded by WP_044498900.1 or WP_044500804.1.
- H+ [periplasm] + Ammonium [periplasm] -> H+ [cytosol] + Ammonium [cytosol]. Ammonia ireversible transport (periplasm), encoded by WP_044499056.1.
- H+ [extracellular space] + Octadecanoate (n-C18:0) [extracellular space] -> H+ [cytosol] + Octadecanoate (n-C18:0) [cytosol]. Octadecanoate transport via proton symport, encoded by WP_044499552.1.
- H+ [periplasm] + Octadecanoate (n-C18:0) [periplasm] -> H+ [cytosol] + Octadecanoate (n-C18:0) [cytosol]. Octadecanoate transport via proton symport, encoded by WP_082050066.1.
- H+ [periplasm] + Octadecenoate (n-C18:1) [periplasm] -> H+ [cytosol] + Octadecenoate (n-C18:1) [cytosol]. Octadecenoate transport via proton symport, encoded by WP_082050066.1.
- H+ [extracellular space] + L-Phenylalanine [extracellular space] <-> H+ [cytosol] + L-Phenylalanine [cytosol]. L phenylalanine reversible transport via proton symport, encoded by WP_044498611.1.
- 3 Sodium [extracellular space] + Phosphate [extracellular space] -> 3 Sodium [cytosol] + Phosphate [cytosol]. Phosphate transport in/out via three Na+ symporter, encoded by WP_044499155.1.
- 3 H+ [cytosol] + NAD+ [cytosol] + Ferredoxin (reduced form 4:2) [cytosol] -> NADH [cytosol] + 2 H+ [extracellular space] + Ferredoxin (oxidized form 4:2) [cytosol]. Ferredoxin:NAD oxidoreductase ( 2 protons traslocation), encoded by WP_044498037.1 and WP_044498042.1 and WP_044498044.1 and WP_044498046.1 and WP_044498047.1 and WP_052508659.1.
- H+ [extracellular space] + Shikimate [extracellular space] <-> H+ [cytosol] + Shikimate [cytosol]. SKMt2, encoded by WP_044501641.1.
- H+ [extracellular space] + Sulfate [extracellular space] -> H+ [cytosol] + Sulfate [cytosol]. Sulfate transport in via proton symport, encoded by WP_044498902.1 or WP_052508844.1.
- Sulfur [extracellular space] <-> Sulfur [cytosol]. Sulfur diffusion, spontaneous (no gene).
- ATP [cytosol] + H2O [cytosol] + Sulfate [extracellular space] -> ADP [cytosol] + H+ [cytosol] + Phosphate [cytosol] + Sulfate [cytosol]. Sulfate transport via ABC system (EC 3.6.3.25), encoded by WP_052508844.1 or (WP_044501242.1 and WP_044501243.1 and WP_044501244.1 and WP_044501245.1).
- H+ [extracellular space] + Thymine [extracellular space] <-> H+ [cytosol] + Thymine [cytosol]. Thymine transport inout via proton symport, no gene assigned.
- Phosphoenolpyruvate [cytosol] + Trehalose [extracellular space] -> Pyruvate [cytosol] + Alpha,alpha'-Trehalose 6-phosphate [cytosol]. Trehalose transport via PEP:Pyr PTS (EC 2.7.1.69), no gene assigned.
- H+ [extracellular space] + L-Tryptophan [extracellular space] <-> H+ [cytosol] + L-Tryptophan [cytosol]. L tryptophan reversible transport via proton symport, encoded by WP_044498611.1.
- ATP [cytosol] + H2O [cytosol] + Thiosulfate [extracellular space] -> ADP [cytosol] + H+ [cytosol] + Phosphate [cytosol] + Thiosulfate [cytosol]. Thiosulfate transport via ABC system (EC 3.6.3.25), encoded by WP_052508844.1 or (WP_044501242.1 and WP_044501243.1 and WP_044501244.1 and WP_044501245.1).
- H+ [extracellular space] + Tetradecanoate (n-C14:0) [extracellular space] -> H+ [cytosol] + Tetradecanoate (n-C14:0) [cytosol]. Tetradecanoate transport via proton symport, encoded by WP_044499552.1.
- H+ [extracellular space] + L-Tyrosine [extracellular space] <-> H+ [cytosol] + L-Tyrosine [cytosol]. L tyrosine reversible transport via proton symport, encoded by WP_044498611.1.
- H+ [extracellular space] + Uracil [extracellular space] -> H+ [cytosol] + Uracil [cytosol]. Uracil transport in via proton symport, encoded by WP_044497584.1.
- H+ [extracellular space] + L-Valine [extracellular space] <-> H+ [cytosol] + L-Valine [cytosol]. L valine reversible transport via proton symport, encoded by WP_044498094.1.
- Zinc [cytosol] + H+ [extracellular space] + Potassium [extracellular space] -> H+ [cytosol] + Potassium [cytosol] + Zinc [extracellular space]. Zinc transport out via antiport, encoded by WP_044498919.1.

Genes: WP_082050082.1, WP_044498919.1, WP_044498195.1, WP_044498475.1, WP_044499661.1, WP_044498315.1, WP_044497755.1, WP_044497759.1, WP_044498689.1, WP_052508740.1, WP_082050074.1, WP_044498612.1, WP_044501255.1, WP_044499552.1, WP_044500677.1, WP_044498611.1, WP_044498094.1, WP_044501157.1, WP_044501160.1, WP_044501162.1, WP_044500559.1, WP_082049991.1, WP_044499818.1, WP_044499819.1, WP_044499820.1, WP_044499821.1, WP_044499823.1, WP_044499825.1, WP_044498900.1, WP_044500804.1, WP_044499056.1, WP_082050066.1, WP_044499155.1, WP_044498037.1, WP_044498042.1, WP_044498044.1, WP_044498046.1, WP_044498047.1, WP_052508659.1, WP_044501641.1, WP_044498902.1, WP_052508844.1, WP_044501242.1, WP_044501243.1, WP_044501244.1, WP_044501245.1, WP_044497584.1

Subsystem: Transport